Organism: Sorghum bicolor
Source: MapMan bin assignment (PLAZA 5.0)

Phosphodiesterase (1):
- LOC8080148 (tyrosyl-DNA phosphodiesterase 1)

Component peptidase (1):
LOC110431223

MapMan bin: DNA damage response > DNA-protein crosslink (DPC) repair
Identifier: 14.10
Parent bin: DNA damage response
Child terms with annotated genes: DNA damage response > DNA-protein crosslink (DPC) repair > tyrosyl-DNA phosphodiesterase (TDP1) (1); DNA damage response > DNA-protein crosslink (DPC) repair > protein component peptidase (WSS1a) (1)
